(R,R)-butane-2,3-diol biosynthesis in Companilactobacillus nodensis DSM 19682 = JCM 14932 = NBRC 107160

Class: Polyol metabolism. Proteins placed by automatic annotation (unreviewed entries).

Sub-pathway: (R,R)-butane-2,3-diol from pyruvate
Step 2 of 3: acetolactate decarboxylase (EC 4.1.1.5). Genes: FD03_GL001376 (A0A0R1K5X9)
  (2S)-2-acetolactate + H(+) = (R)-acetoin + CO2 [RHEA:21580]
